RNA processing > pre-RNA splicing > U12-type-intron-specific minor spliceosome
Physcomitrium patens, MapMan bin assignment (MapMan store resource 542)

Identifier: 16.1.2
Parent bin: RNA processing > pre-RNA splicing
Child terms with annotated genes: RNA processing > pre-RNA splicing > U12-type-intron-specific minor spliceosome > U11 small nuclear ribonucleoprotein particle (snRNP) (3); RNA processing > pre-RNA splicing > U12-type-intron-specific minor spliceosome > U11/U12 small nuclear ribonucleoprotein particle (snRNP) (7); RNA processing > pre-RNA splicing > U12-type-intron-specific minor spliceosome > splicing factor (RGH3) (1); RNA processing > pre-RNA splicing > U12-type-intron-specific minor spliceosome > splicing factor (RBM48) (1)

RNA processing > pre-RNA splicing > U12-type-intron-specific minor spliceosome > U11 small nuclear ribonucleoprotein particle (snRNP) (3):
- pp3c17_4760v3.1
- pp3c12_15180v3.1
- pp3c4_26280v3.1

RNA processing > pre-RNA splicing > U12-type-intron-specific minor spliceosome > U11/U12 small nuclear ribonucleoprotein particle (snRNP) (7):
pp3c18_13370v3.1, pp3c18_1910v3.1, pp3c19_2430v3.1, pp3c1_20040v3.1, pp3c21_7260v3.1, pp3c25_8310v3.1, pp3c5_17010v3.1

RNA processing > pre-RNA splicing > U12-type-intron-specific minor spliceosome > splicing factor (RGH3) (1):
pp3c3_25240v3.1

RNA processing > pre-RNA splicing > U12-type-intron-specific minor spliceosome > splicing factor (RBM48) (1):
pp3c16_13430v3.1
